Target: ELOVL5
Organism: Homo sapiens
Evidence: text mining, prediction, high-throughput screens or automatic expansion of pathway diagrams; not curated as such by hand
Identifier: Q9NYP7
Protein name: Very long chain fatty acid elongase 5

Text-mined or predicted regulation:
- PPARA (Peroxisome proliferator-activated receptor alpha) induces transcription of ELOVL5 [GEREDB, TFactS, DoRothEA confidence D; PMID 15654130, 16564093, 16790840]
- ESR1 (Estrogen receptor) regulates transcription of ELOVL5 [HTRIdb, PAZAR, DoRothEA confidence D; PMID 18414489]
- Transcription factors without a cited paper, each regulates transcription of ELOVL5: CEBPA, CTCF, E2F4, EGR1, FOXA1, GATA2, GATA3, HNF4A, RUNX1, STAT1, TFAP2C [PAZAR, DoRothEA confidence D]; ETS1 [ARACNe-GTEx, PAZAR, DoRothEA confidence D]; FOS [HOCOMOCO, PAZAR, DoRothEA confidence C]